5-phospho-alpha-D-ribose 1-diphosphate biosynthesis in Helicobacter didelphidarum

Class: Metabolic intermediate biosynthesis. Proteins placed by automatic annotation (unreviewed entries).

Sub-pathway: 5-phospho-alpha-D-ribose 1-diphosphate from D-ribose 5-phosphate (route I)
Step 1 of 1: ribose-phosphate diphosphokinase (EC 2.7.6.1). Genes: prs (CQA53_01075, A0A3D8IRR4)
  D-ribose 5-phosphate + ATP = 5-phospho-alpha-D-ribose 1-diphosphate + AMP + H(+) [RHEA:15609]
